Clusters of the STRING functional association network
Organism: Escherichia coli CFT073

Mixed, incl. 5-3 exonuclease activity, and ATPase inhibitor activity: recE, hslJ, sbmC, yjjQ, bglJ
Mixed, incl. MtlR-like superfamily, and Inverse autotransporter, beta-domain superfamily: ybaY, ychP, yhhN, mtlR, yibL
Cellulose metabolic process, and Polysaccharide degradation: yhjL, yhjM, yhjN, yhjO, yhjQ, yhjR
Mixed, incl. Response to inorganic substance, and Trimeric LpxA-like superfamily: c1317, msyB, ydcK, tehA, tehB
Mixed, incl. LamB-type porin N-terminal domain, and FAD binding domain: c0092, leuO, yohG, yohI, yidS, yieH, yieI, yieK, yieL, bglH
Mixed, incl. LamB-type porin N-terminal domain, and DUS-like, FMN-binding domain: yohG, yohI, yieK, yieL, bglH
Mixed, incl. Domain of unknown function (DUF892), and AI-2E family transporter: ybhN, ybhP, ybhQ, ycaP, yciE, yciF, c1855, ydcL, yqhA, yghA, yhhS, yhhT
Mixed, incl. AI-2E family transporter, and Endonuclease/exonuclease/phosphatase: ybhN, ybhP, ybhQ, yhhS, yhhT
Domain of unknown function (DUF892), and KR domain: ycaP, yciE, yciF, yqhA, yghA
Mixed, incl. ParB/Sulfiredoxin, and Protein of unknown function DUF3440: c0689, c0690, ybdO, yecH, c2484, c2485, yidE, c4605, yijE, c5205, c5206, c5207, c5208, c5209, c5210, c5211, c5213, c5214, yjeH
Mixed, incl. ParB/Sulfiredoxin, and Protein of unknown function DUF3440: c0689, c0690, ybdO, yecH, c2484, c2485, yidE, c4605, yijE, yjeH
ParB/Sulfiredoxin, and Protein of unknown function DUF3440: c0689, c0690, ybdO, c2484, c2485
Mixed, incl. ParB-like nuclease domain, and PerC transcriptional activator: c5205, c5206, c5207, c5208, c5209
Mixed, incl. Acriflavin resistance protein, and RND efflux pump, membrane fusion protein, barrel-sandwich domain: yacK, acrB, acrA, ybbI, cusS, cusR, cusC, cusX, cusB, cusA, pheP, ybhT, cmr, macA, c1016, yceE, yceL, ycfS, c1761, c1764, c1765, c1919, ydhE, c2059, ydhS, spy, yebE, yegM, yegN, yegO, yegB, baeS, baeR, acrD, emrR, emrA, emrB, tolC, acrE, acrF, yhdV, yhiU, yhiV, yibF, yibH, yibI, c4551, emrD
Mixed, incl. Acriflavin resistance protein, and RND efflux pump, membrane fusion protein: acrB, acrA, ybhT, cmr, macA, c1016, yceE, yceL, ycfS, c1761, c1764, c1765, ydhE, spy, yebE, yegM, yegN, yegO, yegB, baeS, baeR, acrD, emrR, emrA, emrB, tolC, acrE, acrF, yhdV, yhiU, yhiV, c4551, emrD
Xenobiotic transport, and RND efflux pump, membrane fusion protein: acrB, acrA, ybhT, cmr, macA, c1016, yceE, yceL, c1761, c1764, c1765, ydhE, acrD, emrR, emrA, emrB, tolC, acrE, acrF, yhiU, yhiV, c4551, emrD
Hydrophobe/amphiphile efflux-1 HAE1, and RND efflux pump, membrane fusion protein: acrB, acrA, macA, c1016, c1761, c1764, c1765, acrD, tolC, acrE, acrF, yhiU, yhiV
beta-Lactam resistance: acrB, acrA, c1761, c1764, c1765, tolC
Chaperone, and Protein catabolic process: dnaK, dnaJ, clpP, clpX, lon, htpG, yljA, clpA, yccD, cbpA, ybeW, yegD, clpB, grpE, c3136, c3392, c4168, yrfH, yrfI, ibpB, ibpA, hslU, hslV, mopB, mopA
Mixed, incl. ATPase, AAA-type, core, and Protein folding chaperone: dnaK, dnaJ, clpP, clpX, lon, htpG, yljA, clpA, ybeW, yegD, clpB, grpE, c3136, c3392, ibpB, ibpA, hslU, hslV, mopB, mopA
Mixed, incl. Multidrug resistance protein, and Polysaccharide biosynthesis C-terminal domain: cmr, yceE, yceL, ydhE, emrD
Mixed, incl. Acriflavin resistance protein, and HlyD family secretion protein: yegM, yegN, yegO, yegB, baeS, baeR
Mixed, incl. Protein folding chaperone, and Clp ATPase, C-terminal: dnaK, dnaJ, htpG, ybeW, clpB, grpE, c3392, ibpB, ibpA, hslU, hslV, mopB, mopA
Mixed, incl. Copper, and Protein acylation: yacK, ybbI, cusS, cusR, cusC, cusX, cusB, cusA, pheP, c1919, c2059, ydhS, yibF, yibH, yibI
Copper: cusS, cusR, cusC, cusX, cusB, cusA
Mixed, incl. Protein refolding, and Protein folding chaperone: dnaK, dnaJ, htpG, clpB, grpE, mopB, mopA
Mixed, incl. Diguanylate cyclase, GGDEF domain, and Glutathione S-transferase, C-terminal: c1919, c2059, ydhS, yibF, yibH, yibI
Mixed, incl. Smr domain, and Oxalate catabolic process: c1809, c1810, c1811, c1812, ydaL, ydeO, ydeP, yfcN, emrY, emrK, yfdE, yfdV, c2909, yfdW, c2911, c4924, c4925
Oxalate catabolic process, and CoA-transferase family III: yfdE, yfdV, c2909, yfdW, c2911
Smr domain, and Biotin-lipoyl like: c1810, c1811, c1812, ydaL, yfcN
Mixed, incl. Peptidase C39, bacteriocin processing, and Secretion protein HlyD, conserved site: c0360, c0361, c0362, c0364, mchB, mchC, mchD, mchE, mchF, hlyC, hlyA, hlyB, hlyD, c4495, c4496, c4497
Mixed, incl. Peptidase C39 family, and RTX toxin acyltransferase family: mchB, mchC, mchD, mchE, mchF
Mixed, incl. Type I secretion membrane fusion protein, HlyD family, and Peptidase C39, bacteriocin processing: c0360, c0361, c0362, c0364, hlyC, hlyA, hlyB, hlyD
Mixed, incl. Phosphonate and phosphinate metabolism, and Organic phosphonate transport: c0332, c0333, c2622, c2624, yegT, yegU, yegV, yegW, yegX, yohL, yohM, yohN, phnP, phnO, phnM, phnL, phnK, phnJ, phnI, phnH, phnG, phnF, phnE, phnD, phnC, phnB, phnA, yjdA, yjcZ, proP
Phosphonate and phosphinate metabolism, and Organic phosphonate transport: phnP, phnO, phnM, phnL, phnK, phnJ, phnI, phnH, phnG, phnF, phnE, phnD, phnC, phnB, phnA, yjdA, yjcZ, proP
Phosphonate and phosphinate metabolism, and Organic phosphonate transport: phnM, phnL, phnK, phnJ, phnI, phnH, phnG, phnF, phnE, phnD, phnC
Phosphonate and phosphinate metabolism: phnM, phnL, phnJ, phnI, phnH, phnG
Mostly uncharacterized, incl. Cobalt ion transport, and Fucose transmembrane transport: c0332, c0333, c2622, c2624, yegT, yegU, yegV, yegW, yegX, yohL, yohM, yohN
Mixed, incl. Nucleoside:H+ symporter, and Ribokinase/fructokinase: c2622, c2624, yegT, yegU, yegV
Mixed, incl. Cobalt ion transport, and Metal-sensitive transcriptional repressor: yegW, yegX, yohL, yohM, yohN
